One subsystem of 16bestgem Ectocarpus crouaniorum 2c MALE, a genome-scale metabolic model of Ectocarpus crouaniorum: 9 reactions and 12 genes.

reaction | equation | compartment | EC | gene rule | PMID
pyridoxal-5'-phosphate phosphohydrolase | pyridoxal 5'-phosphate + H2O → pyridoxal + phosphate | cytosol | - | (E_crouaniorum_2c_M_contig1_803_1 and E_crouaniorum_2c_M_contig20_5915_1) or (E_crouaniorum_2c_M_contig3_8793_1) or (E_crouaniorum_2c_M_contig20_5915_1) | -
Pyridoxine:NADP+ 4-oxidoreductase | NADP+ + pyridoxine ⇌ H+ + NADPH + pyridoxal | cytosol | - | (E_crouaniorum_2c_M_contig2_5122_1) or (E_crouaniorum_2c_M_contig59_15145_1) | -
ATP:pyridoxal 5'-phosphotransferase | pyridoxal + ATP → pyridoxal 5'-phosphate + H+ + ADP | cytosol | - | E_crouaniorum_2c_M_contig46_13198_1 | -
Pyridoxamine-5'-phosphate:oxygen oxidoreductase (deaminating) | dioxygen + H2O + pyridoxamine 5'-phosphate → pyridoxal 5'-phosphate + ammonium + hydrogen peroxide | cytosol | - | (E_crouaniorum_2c_M_contig42_12705_1) or (E_crouaniorum_2c_M_contig6_15650_1) or (E_crouaniorum_2c_M_contig2_5201_1) or (E_crouaniorum_2c_M_contig15_3232_1) or (E_crouaniorum_2c_M_contig4_11637_1) or (E_crouaniorum_2c_M_contig42_12705_1 and E_crouaniorum_2c_M_contig4_11637_1) or (E_crouaniorum_2c_M_contig26_7950_1) | -
ATP:pyridoxal 5'-phosphotransferase | ATP + pyridoxine → H+ + ADP + pyridoxine 5'-phosphate | cytosol | - | E_crouaniorum_2c_M_contig46_13198_1 | -
Pyridoxine 5-phosphate:oxygen oxidoreductase (deaminating) | dioxygen + pyridoxine 5'-phosphate → hydrogen peroxide + pyridoxal 5'-phosphate | cytosol | - | (E_crouaniorum_2c_M_contig2_5201_1) or (E_crouaniorum_2c_M_contig15_3232_1) or (E_crouaniorum_2c_M_contig4_11637_1) or (E_crouaniorum_2c_M_contig6_15650_1) or (E_crouaniorum_2c_M_contig42_12705_1) or (E_crouaniorum_2c_M_contig42_12705_1 and E_crouaniorum_2c_M_contig4_11637_1) or (E_crouaniorum_2c_M_contig26_7950_1) | -
pyridoxine-5'-phosphate phosphohydrolase | pyridoxine 5'-phosphate + H2O → pyridoxine + phosphate | cytosol | - | (E_crouaniorum_2c_M_contig3_8793_1) or (E_crouaniorum_2c_M_contig20_5915_1) or (E_crouaniorum_2c_M_contig1_803_1 and E_crouaniorum_2c_M_contig20_5915_1) | -
ATP:pyridoxal 5'-phosphotransferase | ATP + pyridoxamine → H+ + ADP + pyridoxamine 5'-phosphate | cytosol | - | E_crouaniorum_2c_M_contig46_13198_1 | -
pyridoxamine-5'-phosphate phosphohydrolase | pyridoxamine 5'-phosphate + H2O → pyridoxamine + phosphate | cytosol | - | (E_crouaniorum_2c_M_contig3_8793_1) or (E_crouaniorum_2c_M_contig20_5915_1) or (E_crouaniorum_2c_M_contig1_803_1 and E_crouaniorum_2c_M_contig20_5915_1) | -

Genes: E_crouaniorum_2c_M_contig1_803_1, E_crouaniorum_2c_M_contig20_5915_1, E_crouaniorum_2c_M_contig3_8793_1, E_crouaniorum_2c_M_contig42_12705_1, E_crouaniorum_2c_M_contig6_15650_1, E_crouaniorum_2c_M_contig2_5201_1, E_crouaniorum_2c_M_contig15_3232_1, E_crouaniorum_2c_M_contig4_11637_1, E_crouaniorum_2c_M_contig26_7950_1, E_crouaniorum_2c_M_contig46_13198_1, E_crouaniorum_2c_M_contig2_5122_1, E_crouaniorum_2c_M_contig59_15145_1

Subsystem: pyridoxal 5'-phosphate salvage II (plants)